Organism: Ostreococcus tauri. Proteins placed by automatic annotation (unreviewed entries).

Sub-pathway: glutathione from L-cysteine and L-glutamate
Step 2 of 2: glutathione synthase (EC 6.3.2.3). Genes: OT_ostta06g01430 (Q017J0)
  gamma-L-glutamyl-L-cysteine + glycine + ATP = glutathione + ADP + phosphate + H(+) [RHEA:13557]

Not placed at a step:
Other members. Genes: OT_ostta02g01190 (A0A090MBK3)

Pathway: glutathione biosynthesis (sulfur metabolism) in Ostreococcus tauri.
